A KEGG organism pathway
Organism: Entomomonas moraniae (Prokaryotes > Bacteria > other Gammaproteobacteria > Entomomonas)
Projected from a reference pathway through KEGG orthologs, so not all of it need apply to this organism.

## Reaction sequence 1 (genes listed for only part of it)
(1) L-Glutamate => 4-Aminobutanoate. Reaction R00261. No gene is listed for this step.
(2) 4-Aminobutanoate <=> Succinate semialdehyde. 4-Aminobutanoate + 2-Oxoglutarate <=> Succinate semialdehyde + L-Glutamate (R01648, EC 2.6.1.19). Catalysed by 4-aminobutyrate aminotransferase / (S)-3-amino-2-methylpropionate transaminase / 5-aminovalerate transaminase: DM558_04145.
(3) Succinate semialdehyde => Succinate. Succinate semialdehyde + NAD+ + H2O <=> Succinate + NADH + H+ (R00713, EC 1.2.1.16). Catalysed by succinate-semialdehyde dehydrogenase / glutarate-semialdehyde dehydrogenase: DM558_03655. Alternatively: Succinate semialdehyde + NADP+ + H2O <=> Succinate + NADPH + H+ (R00714, EC 1.2.1.16, 1.2.1.79). Catalysed by succinate-semialdehyde dehydrogenase / glutarate-semialdehyde dehydrogenase: DM558_03655.

## Further reactions
- L-Glutamate <=> Ammonia + 2-Oxoglutarate. L-Glutamate + NAD+ + H2O <=> 2-Oxoglutarate + Ammonia + NADH + H+ (R00243, EC 1.4.1.2). Catalysed by glutamate dehydrogenase: DM558_14755.
- L-Glutamate <=> Ammonia + 2-Oxoglutarate. L-Glutamate + NADP+ + H2O <=> 2-Oxoglutarate + Ammonia + NADPH + H+ (R00248, EC 1.4.1.13). Catalysed by glutamate synthase (NADPH) large chain: DM558_11540; glutamate synthase (NADPH) small chain: DM558_11545.
- L-Glutamine + 2-Oxoglutarate => L-Glutamate. 2 L-Glutamate + NADP+ <=> L-Glutamine + 2-Oxoglutarate + NADPH + H+ (R00114, EC 1.4.1.13). Catalysed by glutamate synthase (NADPH) large chain: DM558_11540; glutamate synthase (NADPH) small chain: DM558_11545.
- L-Glutamate => L-Glutamine. ATP + L-Glutamate + Ammonia <=> ADP + Orthophosphate + L-Glutamine (R00253, EC 6.3.1.2). Catalysed by glutamine synthetase: DM558_10400.
- L-Glutamine => Ammonia + L-Glutamate. L-Glutamine + H2O <=> L-Glutamate + Ammonia (R00256, EC 6.3.5.5). Catalysed by carbamoyl-phosphate synthase large subunit: DM558_09530; carbamoyl-phosphate synthase small subunit: DM558_09540.
- L-Glutamine => Carbamoyl phosphate. 2 ATP + L-Glutamine + HCO3- + H2O <=> 2 ADP + Orthophosphate + L-Glutamate + Carbamoyl phosphate (R00575, EC 6.3.5.5). Catalysed by carbamoyl-phosphate synthase large subunit: DM558_09530; carbamoyl-phosphate synthase small subunit: DM558_09540.
- L-Glutamine => D-Glucosamine 6-phosphate. L-Glutamine + D-Fructose 6-phosphate <=> L-Glutamate + D-Glucosamine 6-phosphate (R00768, EC 2.6.1.16). Catalysed by glutamine---fructose-6-phosphate transaminase (isomerizing): glmS (DM558_14725).
- L-Glutamine => 5-Phosphoribosylamine. 5-Phosphoribosylamine + Diphosphate + L-Glutamate <=> L-Glutamine + 5-Phospho-alpha-D-ribose 1-diphosphate + H2O (R01072, EC 2.4.2.14). Catalysed by amidophosphoribosyltransferase: DM558_07230.
- (S)-1-Pyrroline-5-carboxylate <=> L-Glutamate. (S)-1-Pyrroline-5-carboxylate + NAD+ + 2 H2O <=> L-Glutamate + NADH + H+ (R00707, EC 1.2.1.88). Catalysed by RHH-type transcriptional regulator, proline utilization regulon repressor / proline dehydrogenase / delta 1-pyrroline-5-carboxylate dehydrogenase: DM558_06560.
- (S)-1-Pyrroline-5-carboxylate <=> L-Glutamate. (S)-1-Pyrroline-5-carboxylate + NADP+ + 2 H2O <=> L-Glutamate + NADPH + H+ (R00708, EC 1.2.1.88). Catalysed by RHH-type transcriptional regulator, proline utilization regulon repressor / proline dehydrogenase / delta 1-pyrroline-5-carboxylate dehydrogenase: DM558_06560.
- L-Alanine <=> Pyruvate. L-Alanine + 2-Oxoglutarate <=> Pyruvate + L-Glutamate (R00258, EC 2.6.1.2). Catalysed by alanine-synthesizing transaminase: DM558_11285.
- L-Asparagine => L-Aspartate. L-Asparagine + H2O <=> L-Aspartate + Ammonia (R00485, EC 3.5.1.1). Catalysed by L-asparaginase: DM558_03600, DM558_10425.
- L-Aspartate => Fumarate. L-Aspartate <=> Fumarate + Ammonia (R00490, EC 4.3.1.1). Catalysed by aspartate ammonia-lyase: aspA (DM558_10820).
- L-Aspartate => N6-(1,2-Dicarboxyethyl)-AMP. GTP + IMP + L-Aspartate <=> GDP + Orthophosphate + N6-(1,2-Dicarboxyethyl)-AMP (R01135, EC 6.3.4.4). Catalysed by adenylosuccinate synthase: DM558_04255.
- N6-(1,2-Dicarboxyethyl)-AMP => Fumarate. N6-(1,2-Dicarboxyethyl)-AMP <=> Fumarate + AMP (R01083, EC 4.3.2.2). Catalysed by adenylosuccinate lyase: DM558_05290.
- L-Aspartate => N-Carbamoyl-L-aspartate. Carbamoyl phosphate + L-Aspartate <=> Orthophosphate + N-Carbamoyl-L-aspartate (R01397, EC 2.1.3.2). Catalysed by aspartate carbamoyltransferase catalytic subunit: DM558_08010.
- L-Aspartate => N-(L-Arginino)succinate. ATP + L-Citrulline + L-Aspartate <=> AMP + Diphosphate + N-(L-Arginino)succinate (R01954, EC 6.3.4.5). Catalysed by argininosuccinate synthase: DM558_11985.
- N-(L-Arginino)succinate => Fumarate. N-(L-Arginino)succinate <=> Fumarate + L-Arginine (R01086, EC 4.3.2.1). Catalysed by argininosuccinate lyase: argH (DM558_10705).

This pathway is Alanine, aspartate and glutamate metabolism - Entomomonas moraniae.
KEGG pathway emo00250
Class: Metabolism > Amino acid metabolism
